L-proline degradation into L-glutamate in Hymenobacter wooponensis

Class: Amino-acid degradation. Proteins placed by automatic annotation (unreviewed entries).

Sub-pathway: L-glutamate from L-proline
Step 2 of 2: L-glutamate gamma-semialdehyde dehydrogenase (EC 1.2.1.88). Genes: pruA (EU557_05765, A0A4Z0MVN3)
  L-glutamate 5-semialdehyde + NAD(+) + H2O = L-glutamate + NADH + 2 H(+) [RHEA:30235]
